Organism: Actinomadura bangladeshensis. Proteins placed by automatic annotation (unreviewed entries).

Member: 5-amino-6-(D-ribitylamino)uracil--L-tyrosine 4-hydroxyphenyl transferase (EC 2.5.1.147); 7,8-didemethyl-8-hydroxy-5-deazariboflavin synthase (EC 4.3.1.32). Genes: E1284_34630 (A0A4R4NAP2)
  5-amino-6-(D-ribitylamino)uracil + L-tyrosine + S-adenosyl-L-methionine = 5-amino-5-(4-hydroxybenzyl)-6-(D-ribitylimino)-5,6-dihydrouracil + 2-iminoacetate + 5'-deoxyadenosine + L-methionine + H(+) [RHEA:55200]
  5-amino-5-(4-hydroxybenzyl)-6-(D-ribitylimino)-5,6-dihydrouracil + S-adenosyl-L-methionine = 7,8-didemethyl-8-hydroxy-5-deazariboflavin + 5'-deoxyadenosine + L-methionine + NH4(+) + H(+) [RHEA:55204]

Pathway: coenzyme F0 biosynthesis (cofactor biosynthesis) in Actinomadura bangladeshensis.
